L-methionine biosynthesis via de novo pathway in Debaryomyces hansenii CBS767

Class: Amino-acid biosynthesis. Proteins placed by automatic annotation (unreviewed entries).

Sub-pathway: L-homoserine from L-aspartate
Step 2 of 3: aspartate-semialdehyde dehydrogenase (EC 1.2.1.11). Genes: DEHA2D11396g (Q6BS59)
  L-aspartate 4-semialdehyde + phosphate + NADP(+) = 4-phospho-L-aspartate + NADPH + H(+) [RHEA:24284]
Step 3 of 3: homoserine dehydrogenase (EC 1.1.1.3). Genes: DEHA2F01298g (Q6BN01)
  L-homoserine + NADP(+) = L-aspartate 4-semialdehyde + NADPH + H(+) [RHEA:15761]

Not placed at a step:
Other members. Genes: DEHA2A07414g (Q6BYS1)
